Pathway: Phenylalanine metabolism - Psychrobacter alimentarius
KEGG pathway pali00360
Organism: Psychrobacter alimentarius (Prokaryotes > Bacteria > other Gammaproteobacteria > Psychrobacter)
Derived from the reference map by orthology, which does not show that the pathway is active here.
Class: Metabolism > Amino acid metabolism

Reactions:
  2-(1,2-Epoxy-1,2-dihydrophenyl)acetyl-CoA <=> 2-Oxepin-2(3H)-ylideneacetyl-CoA (R09837, EC 5.3.3.18). Catalysed by 2-(1,2-epoxy-1,2-dihydrophenyl)acetyl-CoA isomerase: A3K91_1863.
  3-Oxo-5,6-dehydrosuberyl-CoA => 5-Carboxy-2-pentenoyl-CoA. 3-Oxo-5,6-dehydrosuberyl-CoA + CoA <=> 5-Carboxy-2-pentenoyl-CoA + Acetyl-CoA (R09839, EC 2.3.1.223). Catalysed by 2-(1,2-epoxy-1,2-dihydrophenyl)acetyl-CoA isomerase: A3K91_1863.
  5-Carboxy-2-pentenoyl-CoA => (3S)-3-Hydroxyadipyl-CoA. 5-Carboxy-2-pentenoyl-CoA + H2O <=> (3S)-3-Hydroxyadipyl-CoA (R06942, EC 4.2.1.17). Catalysed by enoyl-CoA hydratase: A3K91_1285.
  (3S)-3-Hydroxyadipyl-CoA => 3-Oxoadipyl-CoA. (3S)-3-Hydroxyadipyl-CoA + NAD+ <=> 3-Oxoadipyl-CoA + NADH + H+ (R06941, EC 1.1.1.157). Catalysed by 3-hydroxybutyryl-CoA dehydrogenase: A3K91_1286.
  Phenylpyruvate <=> L-Phenylalanine. L-Phenylalanine + 2-Oxoglutarate <=> Phenylpyruvate + L-Glutamate (R00694, EC 2.6.1.1, 2.6.1.57, 2.6.1.9). Catalysed by aspartate aminotransferase: A3K91_1890; aspartate aminotransferase: A3K91_0630; histidinol-phosphate aminotransferase: A3K91_1176, A3K91_2440; aromatic-amino-acid transaminase: A3K91_1203.
  D-Phenylalanine => Phenylpyruvate. D-Phenylalanine + H2O + Quinone <=> Phenylpyruvate + Ammonia + Hydroquinone (R01374, EC 1.4.5.1). Catalysed by D-amino-acid dehydrogenase: A3K91_0200.
  Phenylpyruvate => 2-Hydroxyphenylacetate. Phenylpyruvate + Oxygen <=> 2-Hydroxyphenylacetate + CO2 (R01372, EC 1.13.11.27). Catalysed by 4-hydroxyphenylpyruvate dioxygenase: A3K91_1205.
  2-Phenylacetamide => Phenylacetic acid. 2-Phenylacetamide + H2O <=> Phenylacetic acid + Ammonia (R02540, EC 3.5.1.4). Catalysed by amidase: A3K91_0492.
  L-Phenylalanine => N-Acetyl-L-phenylalanine. Acetyl-CoA + L-Phenylalanine <=> CoA + N-Acetyl-L-phenylalanine (R00693, EC 2.3.1.53). Catalysed by L-phenylalanine/L-methionine N-acetyltransferase: A3K91_2136.
  L-Phenylalanine => 2-Phenylacetamide. L-Phenylalanine + Oxygen <=> 2-Phenylacetamide + CO2 (R00698, EC 1.11.1.21). Catalysed by catalase-peroxidase: A3K91_1119.
  L-Phenylalanine => L-Tyrosine. Tetrahydrobiopterin + L-Phenylalanine + Oxygen <=> Dihydrobiopterin + L-Tyrosine + H2O (R01795, EC 1.14.16.1). Catalysed by phenylalanine-4-hydroxylase: A3K91_1206.
  Phenylethyl alcohol <=> Phenylacetaldehyde. Phenylethyl alcohol + NAD+ <=> Phenylacetaldehyde + NADH + H+ (R02611, EC 1.1.1.90). Catalysed by aryl-alcohol dehydrogenase: A3K91_1245.
